Pathway: Integrin signaling - Hipposideros armiger (great roundleaf bat)
KEGG pathway hai04518
Organism: Hipposideros armiger (great roundleaf bat) (Eukaryotes > Animals > Mammals > Chiroptera)
Projected from a reference pathway through KEGG orthologs, so not all of it need apply to this organism.

Interactions and regulation (reference wiring, genes placed by orthology):
- Key: -> activation, -| inhibition, => induced expression, =| repressed expression, --- binding, -+- dissociation, ..> indirect effect, -/- lost interaction, ... state change.
- LAMC3 group (LAMC3, LAMB4, LAMA2, LAMA1, LAMA5, LAMA3, LAMA4, LAMB1, LAMB3, LAMC2, 109376158 [LAMB2], 109376176 [LAMB2], 109379100 [LAMC1]) -> the complex of ITGB1 + ITGA3
- VCAM1 -> the complex of ITGA9 + ITGB1
- FN1 -> the complex of ITGB1 + ITGA5
- FN1 -> the complex of ITGAV + ITGB1
- COL1A2 group (COL1A2, COL1A1, COL2A1, COL4A1, COL4A2, COL4A3, COL4A6, COL4A5, COL4A4, COL6A1, COL6A2, COL6A6, COL6A3, COL9A3, COL9A2, COL9A1, 109395820 [COL6A]) -> the complex of ITGB1 + ITGA1
- LAMC3 group -> the complex of ITGB1 + ITGA1
- COL1A2 group -> the complex of ITGA2 + ITGB1
- LAMC3 group -> the complex of ITGA2 + ITGB1
- CHAD -> the complex of ITGA2 + ITGB1
- RELN -> the complex of ITGB1 + ITGA3
- THBS4 group (THBS4, COMP, THBS2, THBS3, THBS1) -> the complex of ITGB1 + ITGA3
- LAMC3 group -> the complex of ITGB1 + ITGA6
- SPP1 -> the complex of ITGA9 + ITGB1
- TNXB group (TNXB, TNN, TNR, TNC) -> the complex of ITGA9 + ITGB1
- VCAM1 -> the complex of ITGB1 + ITGA4
- MADCAM1 -> the complex of ITGB1 + ITGA4
- CDH1 -> the complex of ITGAE + ITGB7
- ICAM1/ICAM2/ICAM3 -> the complex of ITGAL + ITGB2
- ICAM1 -> the complex of 109374167 [ITGAM] + ITGB2
- FGA/FGB/FGG -> the complex of 109374167 [ITGAM] + ITGB2
- FN1 -> the complex of ITGA8 + ITGB1
- VTN -> the complex of ITGA8 + ITGB1
- TNXB group -> the complex of ITGA8 + ITGB1
- FBN1 -> the complex of ITGB1 + ITGA5
- DSPP -> the complex of ITGB1 + ITGA5
- SPP1 -> the complex of ITGB1 + ITGA5
- THBS4 group -> the complex of ITGB1 + ITGA5
- SPP1 -> the complex of ITGAV + ITGB1
- VTN -> the complex of ITGAV + ITGB1
- VTN -> the complex of ITGAV + ITGB3
- FN1 -> the complex of ITGAV + ITGB3
- VWF -> the complex of ITGAV + ITGB3
- SPP1 -> the complex of ITGAV + ITGB3
- COL1A2 group -> the complex of ITGA10 + ITGB1
- COL1A2 group -> the complex of ITGA11 + ITGB1
- LAMC3 group -> the complex of ITGB1 + ITGA7
- LAMC3 group -> the complex of ITGA6 + ITGB4
- FN1 -> the complex of ITGA4 + ITGB7
- FN1 -> the complex of ITGB1 + ITGA4
- SPP1 -> the complex of ITGB1 + ITGA4
- THBS4 group -> the complex of ITGB1 + ITGA4
- MADCAM1 -> the complex of ITGA4 + ITGB7
- VCAM1 -> the complex of ITGA4 + ITGB7
- ICAM1 -> ITGB2
- FGA/FGB/FGG -> ITGB2
- ICAM3 -> the complex of 109377459 [ITGAD] + ITGB2
- VCAM1 -> the complex of 109377459 [ITGAD] + ITGB2
- FGA/FGB/FGG -> the complex of 109377459 [ITGAD] + ITGB2
- the complex of NPNT + FREM2/FREM1 + 109395491 [FRAS1] -> the complex of ITGA8 + ITGB1
- FN1 -> the complex of ITGA2B + ITGB3
- VWF -> the complex of ITGA2B + ITGB3
- THBS4 group -> the complex of ITGA2B + ITGB3
- FGA/FGB/FGG -> the complex of ITGA2B + ITGB3
- THBS4 group -> the complex of ITGAV + ITGB3
- VTN -> the complex of ITGAV + ITGB5
- IBSP -> the complex of ITGAV + ITGB5
- SPP1 -> the complex of ITGAV + ITGB5
- DMP1 -> the complex of ITGAV + ITGB3
- FGA/FGB/FGG -> the complex of ITGAV + ITGB3
- TGFB1 -> the complex of ITGAV + ITGB5
- SPP1 -> the complex of ITGA4 + ITGB7
- FN1 -> the complex of 109377459 [ITGAD] + ITGB2
- VTN -> the complex of ITGA2B + ITGB3
- FN1 -> the complex of ITGB6 + ITGAV
- TNXB group -> the complex of ITGB6 + ITGAV
- FN1 -> the complex of ITGB8 + ITGAV
- DSPP -> the complex of ITGB6 + ITGAV
- TGFB1 -> the complex of ITGB6 + ITGAV
- TGFB1 -> the complex of ITGB8 + ITGAV
- CHAD group (LAMC3, CHAD, COL1A2, COL1A1, COL2A1, COL4A1, COL4A2, COL4A3, COL4A6, COL4A5, COL4A4, COL6A1, COL6A2, COL6A6, COL6A3, COL9A3, COL9A2, COL9A1, THBS4, COMP, THBS2, THBS3, FREM2, FREM1, DMP1, DSPP, FBN1, FGA, FGB, FGG, LAMB4, FN1, NPNT, LAMA2, LAMA1, TNXB, TNN, TNR, TNC, IBSP, ICAM1, ICAM2, ICAM3, LAMA5, LAMA3, LAMA4, LAMB1, LAMB3, LAMC2, RELN, SPP1, TGFB1, THBS1, VCAM1, VTN, VWF, MADCAM1, CDH1, 109395820 [COL6A], 109376158 [LAMB2], 109376176 [LAMB2], 109379100 [LAMC1], 109395491 [FRAS1]) -> the complex of ITGB1 group (ITGB1, ITGB2, ITGB3, ITGB4, ITGB5, ITGB6, ITGB7, ITGB8) + ITGA11 group (ITGA11, ITGA6, ITGA1, ITGA2, ITGA2B, ITGA3, ITGA4, ITGA5, ITGA7, ITGA9, ITGAE, ITGAL, ITGAV, ITGA10, ITGA8, 109377459 [ITGAD], 109374167 [ITGAM])
- the complex of ITGB1 group + ITGA11 group -> FLNA/FLNB; TLN2/TLN1; VCL; 109386147 [PXN]/109386148 [PXN]; ACTN1/ACTN4; FERMT2/FERMT1/FERMT3; the complex of PARVB/PARVG/PARVA + LIMS2/LIMS1 + ILK; PTK2; SRC
- 109386147 [PXN]/109386148 [PXN] -> ACTB/ACTG1
- VCL -> ACTB/ACTG1
- TLN2/TLN1 -> ACTB/ACTG1
- FLNA/FLNB -> ACTB/ACTG1
- the complex of PARVB/PARVG/PARVA + LIMS2/LIMS1 + ILK -> ACTB/ACTG1; ARHGEF6
- ARHGEF6 -> RAC1/RAC2/RAC3; CDC42
- CDC42 -> ACTB/ACTG1 (indirect effect)
- RAC1/RAC2/RAC3 -> ACTB/ACTG1 (indirect effect)
- ACTN1/ACTN4 -> ACTB/ACTG1
- SRC -> PIK3R3 group (PIK3R3, PIK3R2, PIK3R1, PIK3CA, PIK3CD, PIK3CB)
- PIK3R3 group -> AKT2 group (AKT2, AKT1, AKT3, 109385878 [AKT]) (indirect effect)
- AKT2 group -> MTOR (phosphorylation)
- PTK2 -> PIK3R3 group
- ILK -| GSK3B (phosphorylation)
- ILK -> AKT2 group (phosphorylation)
- GSK3B -| CTNNB1 (phosphorylation)
- CTNNB1 -> CCND1/CCND2/CCND3 (indirect effect)
- EGF group (EGF, VEGFC, VEGFD, HGF, IGF1, PDGFA, PDGFB, PGF, PDGFC, PDGFD, VEGFA, VEGFB) -> EGFR group (EGFR, ERBB2, FLT1, FLT4, IGF1R, KDR, MET, PDGFRA, PDGFRB, 109390085 [FLT1])
- EGFR group --- NCK2
- NCK2 --- LIMS2/LIMS1

Genes:
- PIK3CA (109372681): phosphatidylinositol 4,5-bisphosphate 3-kinase catalytic subunit alpha isoform isoform X1 [K00922; EC 2.7.1.153]
- PIK3CD (109381238): phosphatidylinositol 4,5-bisphosphate 3-kinase catalytic subunit delta isoform [K00922; EC 2.7.1.153]
- PIK3CB (109394108): phosphatidylinositol 4,5-bisphosphate 3-kinase catalytic subunit beta isoform [K00922; EC 2.7.1.153]
- CTNNB1 (109377341): catenin beta-1 [K02105]
- PIK3R3 (109373811): phosphatidylinositol 3-kinase regulatory subunit gamma isoform X1 [K02649]
- PIK3R2 (109382484): phosphatidylinositol 3-kinase regulatory subunit beta [K02649]
- PIK3R1 (109395865): phosphatidylinositol 3-kinase regulatory subunit alpha isoform X1 [K02649]
- GSK3B (109388396): glycogen synthase kinase-3 beta isoform X1 [K03083; EC 2.7.11.26]
- VWF (109373317): von Willebrand factor [K03900]
- FGA (109382026): fibrinogen alpha chain [K03903]
- FGB (109381993): fibrinogen beta chain [K03904]
- FGG (109382027): fibrinogen gamma chain [K03905]
- EGF (109379436): pro-epidermal growth factor [K04357]
- PDGFA (109380137): platelet-derived growth factor subunit A [K04359]
- EGFR (109388365): epidermal growth factor receptor isoform X1 [K04361; EC 2.7.10.1]
- PDGFRA (109381815): platelet-derived growth factor receptor alpha isoform X1 [K04363; EC 2.7.10.1]
- RAC1 (109380150): ras-related C3 botulinum toxin substrate 1 [K04392]
- CDC42 (109396744): cell division control protein 42 homolog isoform X1 [K04393]
- FLNA (109377338): filamin-A isoform X1 [K04437]
- AKT2 (109374859): RAC-beta serine/threonine-protein kinase [K04456; EC 2.7.11.1]
- AKT1 (109381083): RAC-alpha serine/threonine-protein kinase [K04456; EC 2.7.11.1]
- AKT3 (109385353): RAC-gamma serine/threonine-protein kinase isoform X1 [K04456; EC 2.7.11.1]
- 109385878: RAC-beta serine/threonine-protein kinase-like isoform X1 [K04456; EC 2.7.11.1]
- CCND1 (109389297): G1/S-specific cyclin-D1 isoform X1 [K04503]
- THBS4 (109381904): thrombospondin-4 [K04659]
- COMP (109382454): cartilage oligomeric matrix protein isoform X1 [K04659]
- THBS2 (109391677): thrombospondin-2 [K04659]
- THBS3 (109393407): thrombospondin-3 isoform X1 [K04659]
- ERBB2 (109380800): receptor tyrosine-protein kinase erbB-2 isoform X1 [K05083; EC 2.7.10.1]
- IGF1R (109380372): insulin-like growth factor 1 receptor [K05087; EC 2.7.10.1]
- PDGFRB (109375002): platelet-derived growth factor receptor beta isoform X1 [K05089; EC 2.7.10.1]
- 109390085: vascular endothelial growth factor receptor kdr-like [K05096; EC 2.7.10.1]
- FLT1 (109395227): vascular endothelial growth factor receptor 1 isoform X1 [K05096; EC 2.7.10.1]
- FLT4 (109392740): vascular endothelial growth factor receptor 3 isoform X1 [K05097; EC 2.7.10.1]
- KDR (109381812): vascular endothelial growth factor receptor 2 isoform X1 [K05098; EC 2.7.10.1]
- MET (109389346): hepatocyte growth factor receptor [K05099; EC 2.7.10.1]
- VEGFA (109382864): vascular endothelial growth factor A [K05448]
- VEGFC (109387670): vascular endothelial growth factor C isoform X1 [K05449]
- VEGFD (109395927): vascular endothelial growth factor D isoform X1 [K05449]
- PDGFC (109372936): platelet-derived growth factor C isoform X1 [K05450]
- PDGFD (109394938): platelet-derived growth factor D isoform X1 [K05450]
- IGF1 (109387785): insulin-like growth factor I isoform X1 [K05459]
- HGF (109392334): hepatocyte growth factor isoform X1 [K05460]
- 109379100: laminin, gamma 1 [K05635]
- LAMB1 (109372668): laminin subunit beta-1 [K05636]
- LAMA2 (109375466): laminin, alpha 1/2 [K05637]
- LAMA1 (109377451): laminin subunit alpha-1 [K05637]
- CDH1 (109389333): cadherin-1 [K05689]
- ACTB (109380220): actin, cytoplasmic 1 [K05692]
- ACTG1 (109393048): actin, cytoplasmic 2 [K05692]
- ACTN1 (109382080): alpha-actinin-1 isoform X1 [K05699]
- ACTN4 (109395369): alpha-actinin-4 isoform X1 [K05699]
- VCL (109372637): vinculin isoform X1 [K05700]
- SRC (109377191): proto-oncogene tyrosine-protein kinase Src isoform X1 [K05704; EC 2.7.10.2]
- FN1 (109380590): fibronectin isoform X1 [K05717]
- ITGAL (109374220): integrin alpha-L isoform X1 [K05718]
- ITGB1 (109388160): integrin beta-1 isoform X1 [K05719]
- PTK2 (109390857): focal adhesion kinase 1 isoform X1 [K05725; EC 2.7.10.2]
- ARHGEF6 (109396173): rho guanine nucleotide exchange factor 6 isoform X1 [K05729]
- 109386147: paxillin [K05760]
- 109386148: paxillin [K05760]
- COL1A2 (109371948): collagen alpha-2(I) chain [K06236]
- COL1A1 (109380648): collagen alpha-1(I) chain [K06236]
- COL4A1 (109383910): collagen alpha-1(IV) chain [K06237]
- COL4A2 (109383936): collagen alpha-2(IV) chain [K06237]
- COL4A3 (109390501): collagen alpha-3(IV) chain [K06237]
- COL4A6 (109393347): collagen alpha-6(IV) chain isoform X1 [K06237]
- COL4A5 (109393353): collagen alpha-5(IV) chain isoform X1 [K06237]
- COL4A4 (109396325): collagen alpha-4(IV) chain [K06237]
- COL6A1 (109373828): collagen alpha-1(VI) chain [K06238]
- COL6A2 (109373829): collagen alpha-2(VI) chain [K06238]
- COL6A6 (109374373): LOW QUALITY PROTEIN: collagen alpha-6(VI) chain [K06238]
- COL6A3 (109374954): collagen alpha-3(VI) chain isoform X1 [K06238]
- 109395820: collagen alpha-4(VI) chain-like [K06238]
- LAMA5 (109380081): laminin subunit alpha-5 [K06240]
- LAMA3 (109390109): laminin subunit alpha-3 [K06240]
- LAMA4 (109384762): laminin subunit alpha-4 isoform X1 [K06241]
- 109376158: laminin, beta 2 [K06243]
- 109376176: laminin, beta 2 [K06243]
- LAMB3 (109396115): laminin subunit beta-3 [K06244]
- LAMB4 (109372664): laminin subunit beta-4 [K06245]
- LAMC2 (109379101): laminin subunit gamma-2 [K06246]
- LAMC3 (109380683): laminin subunit gamma-3 [K06247]
- CHAD (109380758): chondroadherin [K06248]
- RELN (109389504): reelin [K06249; EC 3.4.21.-]
- SPP1 (109396331): osteopontin [K06250]
- VTN (109385176): vitronectin [K06251]
- TNXB (109373091): LOW QUALITY PROTEIN: tenascin-X [K06252]
- TNN (109385116): tenascin-N [K06252]
- TNR (109385122): tenascin-R [K06252]
- TNC (109390423): tenascin isoform X1 [K06252]
- IBSP (109396344): bone sialoprotein 2 [K06253]
- TLN2 (109387083): talin-2 [K06271]
- TLN1 (109393752): talin-1 isoform X1 [K06271]
- ILK (109376531): integrin-linked protein kinase [K06272; EC 2.7.11.1]
- PARVB (109376428): beta-parvin [K06275]
- PARVG (109387612): gamma-parvin [K06275]
- PARVA (109388282): LOW QUALITY PROTEIN: alpha-parvin [K06275]
- 109374167: integrin alpha-M-like isoform X1 [K06461]
- ITGB2 (109372101): integrin beta-2 [K06464]
- ITGA2B (109394948): integrin alpha-IIb [K06476]
- ITGA1 (109382143): integrin alpha-1 [K06480]
- ITGA2 (109382125): integrin alpha-2 [K06481]
- ITGA3 (109380829): integrin alpha-3 isoform X1 [K06482]
- ITGA4 (109392600): integrin alpha-4 [K06483]
- ITGA5 (109391860): integrin alpha-5 [K06484]
- ITGA6 (109390397): integrin alpha-6 isoform X1 [K06485]
- ICAM3 (109391607): intercellular adhesion molecule 3 isoform X1 [K06486]
- ITGAV (109372713): integrin alpha-V isoform X1 [K06487]
- ICAM1 (109391654): intercellular adhesion molecule 1 [K06490]
- ITGB3 (109380323): integrin beta-3 [K06493]
- ICAM2 (109380328): intercellular adhesion molecule 2 isoform X1 [K06523]
- ITGAE (109391882): integrin alpha-E [K06524]
- ITGB4 (109383761): integrin beta-4 isoform X1 [K06525]
- VCAM1 (109371359): vascular cell adhesion protein 1 isoform X1 [K06527]
- ITGA7 (109396843): LOW QUALITY PROTEIN: integrin alpha-7 [K06583]
- ITGA8 (109374603): integrin alpha-8 [K06584]
- ITGA9 (109385214): integrin alpha-9 [K06585]
- ITGA10 (109373692): integrin alpha-10 isoform X1 [K06586]
- ITGA11 (109385221): integrin alpha-11 [K06587]
- ITGB5 (109387967): integrin beta-5 isoform X1 [K06588]
- ITGB6 (109379873): integrin beta-6 isoform X1 [K06589]
- ITGB7 (109391828): integrin beta-7 isoform X1 [K06590]
- ITGB8 (109386990): integrin beta-8 isoform X1 [K06591]
- 109377459: integrin alpha D [K06594]
- MADCAM1 (109390664): mucosal vascular addressin cell adhesion molecule 1 [K06779]
- NPNT (109375015): nephronectin [K06824]
- FBN1 (109394466): fibrillin-1 [K06825]
- MTOR (109381262): serine/threonine-protein kinase mTOR [K07203; EC 2.7.11.1]
- RAC2 (109394502): ras-related C3 botulinum toxin substrate 2 [K07860]
- RAC3 (109393041): ras-related C3 botulinum toxin substrate 3 isoform X1 [K07861]
- COL9A3 (109380077): collagen alpha-3(IX) chain [K08131]
- COL9A2 (109383345): collagen alpha-2(IX) chain [K08131]
- COL9A1 (109394154): collagen type IX alpha [K08131]
- CCND2 (109392488): G1/S-specific cyclin-D2 [K10151]
- CCND3 (109382891): G1/S-specific cyclin-D3 isoform X1 [K10152]
- TGFB1 (109376590): transforming growth factor beta-1 [K13375]
- THBS1 (109384080): thrombospondin-1 [K16857]
- VEGFB (109384216): vascular endothelial growth factor B isoform X1 [K16858]
- PGF (109381519): placenta growth factor isoform X1 [K16859]
- FERMT1 (109383809): kindlin 1 [K17082]
- FERMT2 (109384627): kindlin 2 [K17083]
- FERMT3 (109384210): kindlin 3 [K17084]
- PDGFB (109392273): platelet-derived growth factor subunit B isoform X1 [K17386]
- COL2A1 (109372512): collagen alpha-1(II) chain [K19719]
- NCK2 (109374107): cytoplasmic protein NCK2 [K19862]
- DMP1 (109396342): dentin matrix acidic phosphoprotein 1 [K23328]
- LIMS2 (109371809): LIM and senescent cell antigen-like-containing domain protein 1/2 [K23354]
- LIMS1 (109394061): LIM and senescent cell antigen-like-containing domain protein 1/2 [K23354]
- 109395491: extracelluar matrix protein FRAS1 [K23379]
- FREM2 (109391292): FRAS1-related extracellular matrix protein 2 [K23380]
- FREM1 (109394392): LOW QUALITY PROTEIN: FRAS1-related extracellular matrix protein 1 [K23380]
- DSPP (109396339): dentin sialophosphoprotein [K23573]
- FLNB (109388247): filamin-B isoform X1 [K27392]
